L-methionine biosynthesis via de novo pathway in Corynebacterium diphtheriae NCTC 13129

Class: Amino-acid biosynthesis. Proteins placed by automatic annotation (unreviewed entries).

Sub-pathway: L-homoserine from L-aspartate
Step 1 of 3: aspartate kinase (EC 2.7.2.4). Genes: lysC (DIP0277, Q6NJW6)
  L-aspartate + ATP = 4-phospho-L-aspartate + ADP [RHEA:23776]
Step 2 of 3: aspartate-semialdehyde dehydrogenase (EC 1.2.1.11). Genes: asd (DIP0279, Q6NJW4)
  L-aspartate 4-semialdehyde + phosphate + NADP(+) = 4-phospho-L-aspartate + NADPH + H(+) [RHEA:24284]
Step 3 of 3: homoserine dehydrogenase (EC 1.1.1.3). Genes: thrA (DIP1036, Q6NHU4)
  L-homoserine + NAD(+) = L-aspartate 4-semialdehyde + NADH + H(+) [RHEA:15757]
  L-homoserine + NADP(+) = L-aspartate 4-semialdehyde + NADPH + H(+) [RHEA:15761]

Sub-pathway: L-methionine from L-homocysteine (MetH route)
Step 1 of 1: methionine synthase (EC 2.1.1.13). Genes: metH (DIP1259, Q6NH83)
  (6S)-5-methyl-5,6,7,8-tetrahydrofolate + L-homocysteine = (6S)-5,6,7,8-tetrahydrofolate + L-methionine [RHEA:11172]
